O-Antigen nucleotide sugar biosynthesis - Pseudomonas iranensis
KEGG pathway pie00541
Organism: Pseudomonas iranensis (Prokaryotes > Bacteria > other Gammaproteobacteria > Pseudomonas)
Projected from a reference pathway through KEGG orthologs, so not all of it need apply to this organism.
Only part of this genome's gene assignments is listed here.
Class: Metabolism > Glycan biosynthesis and metabolism

## CMP-KDO biosynthesis, ribulose-5P => CMP-KDO (module M00063, complete in this genome)
1) D-Ribulose 5-phosphate <=> D-Arabinose 5-phosphate. D-Arabinose 5-phosphate <=> D-Ribulose 5-phosphate (R01530, EC 5.3.1.13). Catalysed by arabinose-5-phosphate isomerase: HU724_005215.
2) D-Arabinose 5-phosphate => 3-Deoxy-D-manno-octulosonate 8-phosphate. 3-Deoxy-D-manno-octulosonate 8-phosphate + Orthophosphate <=> Phosphoenolpyruvate + D-Arabinose 5-phosphate + H2O (R03254, EC 2.5.1.55). Catalysed by 2-dehydro-3-deoxyphosphooctonate aldolase (KDO 8-P synthase): kdsA (HU724_006440).
3) 3-Deoxy-D-manno-octulosonate 8-phosphate => 3-Deoxy-D-manno-octulosonate. 3-Deoxy-D-manno-octulosonate 8-phosphate + H2O <=> 3-Deoxy-D-manno-octulosonate + Orthophosphate (R03350, EC 3.1.3.45). Catalysed by 3-deoxy-D-manno-octulosonate 8-phosphate phosphatase (KDO 8-P phosphatase): HU724_005210.
4) 3-Deoxy-D-manno-octulosonate => CMP-3-deoxy-D-manno-octulosonate. CTP + 3-Deoxy-D-manno-octulosonate <=> Diphosphate + CMP-3-deoxy-D-manno-octulosonate (R03351, EC 2.7.7.38). Catalysed by 3-deoxy-manno-octulosonate cytidylyltransferase (CMP-KDO synthetase): kdsB (HU724_020870).

## dTDP-L-Rha biosynthesis, Glc-1P => dTDP-L-Rha (module M00793, complete in this genome)
1) D-Glucose 1-phosphate => dTDP-glucose. dTTP + D-Glucose 1-phosphate <=> Diphosphate + dTDP-glucose (R02328, EC 2.7.7.24). Catalysed by glucose-1-phosphate thymidylyltransferase: rfbA (HU724_020340).
2) dTDP-glucose => dTDP-4-oxo-6-deoxy-D-glucose. dTDP-glucose <=> dTDP-4-oxo-6-deoxy-D-glucose + H2O (R06513, EC 4.2.1.46). Catalysed by dTDP-glucose 4,6-dehydratase: rfbB (HU724_020350).
3) dTDP-4-oxo-6-deoxy-D-glucose <=> dTDP-4-dehydro-beta-L-rhamnose (R06514, EC 5.1.3.13). Catalysed by dTDP-4-dehydrorhamnose 3,5-epimerase: rfbC (HU724_002315), rfbC (HU724_008240).
4) dTDP-4-dehydro-beta-L-rhamnose => dTDP-L-rhamnose. dTDP-L-rhamnose + NADP+ <=> dTDP-4-dehydro-beta-L-rhamnose + NADPH + H+ (R02777, EC 1.1.1.133). Catalysed by dTDP-4-dehydrorhamnose reductase: rfbD (HU724_020345), HU724_025105.

## UDP-QuiNAc biosynthesis, UDP-GlcNAc => UDP-QuiNAc (module M01009, complete in this genome)
1) UDP-N-acetyl-alpha-D-glucosamine => UDP-2-acetamido-4-dehydro-2,6-dideoxyglucose. UDP-N-acetyl-alpha-D-glucosamine <=> UDP-2-acetamido-4-dehydro-2,6-dideoxyglucose + H2O (R10266, EC 4.2.1.135). Catalysed by UDP-N-acetylglucosamine 4,6-dehydratase: HU724_020270.
2) UDP-2-acetamido-4-dehydro-2,6-dideoxyglucose => UDP-2-acetamido-2,6-dideoxy-alpha-D-glucose. UDP-2-acetamido-4-dehydro-2,6-dideoxyglucose + NADPH + H+ <=> UDP-2-acetamido-2,6-dideoxy-alpha-D-glucose + NADP+ (R12556, EC 1.1.1.426). Catalysed by UDP-N-acetyl-alpha-D-quinovosamine dehydrogenase: HU724_020330. Alternatively: UDP-2-acetamido-4-dehydro-2,6-dideoxyglucose + NADH + H+ <=> UDP-2-acetamido-2,6-dideoxy-alpha-D-glucose + NAD+ (R12760, EC 1.1.1.426). Catalysed by UDP-N-acetyl-alpha-D-quinovosamine dehydrogenase: HU724_020330.

## GDP-D-Rha biosynthesis, GDP-Man => GDP-D-Rha (module M01018, complete in this genome)
1) GDP-mannose => GDP-4-dehydro-6-deoxy-D-mannose. GDP-mannose <=> GDP-4-dehydro-6-deoxy-D-mannose + H2O (R00888, EC 4.2.1.47). Catalysed by GDPmannose 4,6-dehydratase: gmd (HU724_000855).
2) GDP-4-dehydro-6-deoxy-D-mannose => GDP-6-deoxy-D-mannose. GDP-6-deoxy-D-mannose + NAD+ <=> GDP-4-dehydro-6-deoxy-D-mannose + NADH + H+ (R03397, EC 1.1.1.281). Catalysed by GDP-4-dehydro-6-deoxy-D-mannose reductase: HU724_000850. Alternatively: GDP-6-deoxy-D-mannose + NADP+ <=> GDP-4-dehydro-6-deoxy-D-mannose + NADPH + H+ (R03399, EC 1.1.1.281). Catalysed by GDP-4-dehydro-6-deoxy-D-mannose reductase: HU724_000850.

## ADP-LDmanHep biosynthesis, sedoheptulose-7P => ADP-LDmanHep (module M00064, partly present)
1) Sedoheptulose 7-phosphate <=> D-glycero-beta-D-manno-Heptose 7-phosphate (R05645, EC 5.3.1.28). Catalysed by D-sedoheptulose 7-phosphate isomerase: HU724_023325.
2) D-glycero-beta-D-manno-Heptose 7-phosphate => D-glycero-beta-D-manno-Heptose 1,7-bisphosphate. ATP + D-glycero-beta-D-manno-Heptose 7-phosphate <=> ADP + D-glycero-beta-D-manno-Heptose 1,7-bisphosphate (R05646, EC 2.7.1.167). Catalysed by D-beta-D-heptose 7-phosphate kinase / D-beta-D-heptose 1-phosphate adenosyltransferase: hldE (HU724_003320).
3) D-glycero-beta-D-manno-Heptose 1,7-bisphosphate => D-glycero-beta-D-manno-Heptose 1-phosphate. D-glycero-beta-D-manno-Heptose 1,7-bisphosphate + H2O <=> D-glycero-beta-D-manno-Heptose 1-phosphate + Orthophosphate (R05647, EC 3.1.3.82). Catalysed by D-glycero-D-manno-heptose 1,7-bisphosphate phosphatase: gmhB (HU724_001040).
4) D-glycero-beta-D-manno-Heptose 1-phosphate => ADP-D-glycero-beta-D-manno-heptose. ATP + D-glycero-beta-D-manno-Heptose 1-phosphate <=> Diphosphate + ADP-D-glycero-beta-D-manno-heptose (R05644, EC 2.7.7.70). Catalysed by D-beta-D-heptose 7-phosphate kinase / D-beta-D-heptose 1-phosphate adenosyltransferase: hldE.
5) ADP-D-glycero-beta-D-manno-heptose => ADP-L-glycero-beta-D-manno-heptose. Reaction R05176.

## CDP-Abe biosynthesis, Glc-1P => CDP-Abe (module M01030, partly present)
1) D-Glucose 1-phosphate <=> CDP-glucose. CTP + D-Glucose 1-phosphate <=> Diphosphate + CDP-glucose (R00956, EC 2.7.7.33). Catalysed by glucose-1-phosphate cytidylyltransferase: rfbF (HU724_008230).
2) CDP-glucose => CDP-4-dehydro-6-deoxy-D-glucose. CDP-glucose <=> CDP-4-dehydro-6-deoxy-D-glucose + H2O (R02426, EC 4.2.1.45). Catalysed by CDP-glucose 4,6-dehydratase: rfbG (HU724_008235).
3) CDP-4-dehydro-6-deoxy-D-glucose => CDP-4-dehydro-3,6-dideoxy-D-glucose. CDP-4-dehydro-3,6-dideoxy-D-glucose + NAD+ + H2O <=> CDP-4-dehydro-6-deoxy-D-glucose + NADH + H+ (R03391, EC 1.17.1.1). Catalysed by CDP-4-dehydro-6-deoxyglucose reductase, E3: HU724_027160. Alternatively: CDP-4-dehydro-3,6-dideoxy-D-glucose + NADP+ + H2O <=> CDP-4-dehydro-6-deoxy-D-glucose + NADPH + H+ (R03392, EC 1.17.1.1). Catalysed by CDP-4-dehydro-6-deoxyglucose reductase, E3: HU724_027160.
4) CDP-4-dehydro-3,6-dideoxy-D-glucose => CDP-abequose. Reaction R08711.

## GDP-DDmanHep biosynthesis, sedoheptulose-7P => GDP-DDmanHep (module M01028, partly present)
1) Sedoheptulose 7-phosphate <=> D-glycero-alpha-D-manno-Heptose 7-phosphate (R09769, EC 5.3.1.28). Catalysed by D-sedoheptulose 7-phosphate isomerase: HU724_023325.
2) D-glycero-alpha-D-manno-Heptose 7-phosphate => D-glycero-alpha-D-manno-Heptose 1,7-bisphosphate. Reaction R09770.
3) D-glycero-alpha-D-manno-Heptose 1,7-bisphosphate => D-glycero-alpha-D-manno-Heptose 1-phosphate. D-glycero-alpha-D-manno-Heptose 1,7-bisphosphate + H2O <=> D-glycero-alpha-D-manno-Heptose 1-phosphate + Orthophosphate (R09771, EC 3.1.3.83). Catalysed by D-glycero-D-manno-heptose 1,7-bisphosphate phosphatase: gmhB.
4) D-glycero-alpha-D-manno-Heptose 1-phosphate => GDP-D-glycero-alpha-D-manno-heptose. Reaction R09772.

## Further reactions
UDP-N-acetyl-alpha-D-glucosamine => UDP-2-acetamido-2,6-dideoxy-beta-L-arabino-hexos-4-ulose. UDP-N-acetyl-alpha-D-glucosamine <=> UDP-2-acetamido-2,6-dideoxy-beta-L-arabino-hexos-4-ulose + H2O (R09697, EC 4.2.1.115). Catalysed by UDP-N-acetylglucosamine 4,6-dehydratase: pseB (HU724_008265).
UDP-glucose => UDP-glucuronate. UDP-glucose + H2O + 2 NAD+ <=> UDP-glucuronate + 2 NADH + 2 H+ (R00286, EC 1.1.1.22). Catalysed by UDPglucose 6-dehydrogenase: HU724_011095, HU724_013340, HU724_014890.
Pseudaminic acid => CMP-pseudaminic acid. Pseudaminic acid + CTP <=> CMP-pseudaminic acid + Diphosphate (R09843, EC 2.7.7.81). Catalysed by pseudaminic acid cytidylyltransferase: pseF (HU724_008280).
D-Mannose 1-phosphate <=> GDP-mannose. GTP + D-Mannose 1-phosphate <=> Diphosphate + GDP-mannose (R00885, EC 2.7.7.13). Catalysed by mannose-1-phosphate guanylyltransferase / mannose-6-phosphate isomerase: HU724_000860, HU724_005615.
D-Glucose 1-phosphate <=> UDP-glucose. UTP + D-Glucose 1-phosphate <=> Diphosphate + UDP-glucose (R00289, EC 2.7.7.9). Catalysed by UTP--glucose-1-phosphate uridylyltransferase: galU (HU724_015935), galU (HU724_019295).
N-Acetyl-alpha-D-glucosamine 1-phosphate => UDP-N-acetyl-alpha-D-glucosamine. UTP + N-Acetyl-alpha-D-glucosamine 1-phosphate <=> Diphosphate + UDP-N-acetyl-alpha-D-glucosamine (R00416, EC 2.7.7.23). Catalysed by bifunctional UDP-N-acetylglucosamine pyrophosphorylase / glucosamine-1-phosphate N-acetyltransferase: glmU (HU724_000910).

## Modules complete in this genome
CMP-KDO biosynthesis, ribulose-5P => CMP-KDO (M00063)
dTDP-L-Rha biosynthesis, Glc-1P => dTDP-L-Rha (M00793)
UDP-QuiNAc biosynthesis, UDP-GlcNAc => UDP-QuiNAc (M01009)
GDP-D-Rha biosynthesis, GDP-Man => GDP-D-Rha (M01018)
